# RNA processing > organelle machinery > ribonuclease activities > endoribonuclease (RNase E)

Organism: Malus domestica
Source: MapMan bin assignment (PLAZA 5.0)

Genes assigned to this bin (3):
- MD09G1130200
- MD17G1105500
- MD17G1105600

Identifier: 16.11.1.3
Parent bin: RNA processing > organelle machinery > ribonuclease activities
